SDE2: predicted functional interactions
Reactome functional interaction network. Organism: Homo sapiens.

- SDE2 has a predicted functional interaction (classifier score) with AHCTF1 (0.90).